Ribosome - Arcobacter venerupis
KEGG pathway avp03010
Organism: Arcobacter venerupis (Prokaryotes > Bacteria > Campylobacterota > Arcobacter)
Projected from a reference pathway through KEGG orthologs, so not all of it need apply to this organism.
Class: Genetic Information Processing > Translation

[Genes]
* AVENP_2081: 16S ribosomal RNA [K01977]
* AVENP_2421: 16S ribosomal RNA [K01977]
* AVENP_2523: 16S ribosomal RNA [K01977]
* AVENP_2677: 16S ribosomal RNA [K01977]
* AVENP_3033: 16S ribosomal RNA [K01977]
* AVENP_3039: 16S ribosomal RNA [K01977]
* AVENP_2078: 23S ribosomal RNA [K01980]
* AVENP_2418: 23S ribosomal RNA [K01980]
* AVENP_2520: 23S ribosomal RNA [K01980]
* AVENP_2674: 23S ribosomal RNA [K01980]
* AVENP_3030: 23S ribosomal RNA [K01980]
* AVENP_3036: 23S ribosomal RNA [K01980]
* AVENP_2077: 5S ribosomal RNA [K01985]
* AVENP_2417: 5S ribosomal RNA [K01985]
* AVENP_2519: 5S ribosomal RNA [K01985]
* AVENP_2673: 5S ribosomal RNA [K01985]
* AVENP_3029: 5S ribosomal RNA [K01985]
* AVENP_3035: 5S ribosomal RNA [K01985]
* rpsA (AVENP_2747): 30S ribosomal protein S1 [K02945]
* rpsB (AVENP_0773): 30S ribosomal protein S2 [K02967]
* rpsC (AVENP_1044): 30S ribosomal protein S3 [K02982]
* rpsD (AVENP_1351): 30S ribosomal protein S4 [K02986]
* rpsE (AVENP_1055): 30S ribosomal protein S5 [K02988]
* rpsF (AVENP_0376): 30S ribosomal protein S6 [K02990]
* rpsG (AVENP_2601): 30S ribosomal protein S7 [K02992]
* rpsH (AVENP_1052): 30S ribosomal protein S8 [K02994]
* rpsI (AVENP_0240): 30S ribosomal protein S9 [K02996]
* rpsJ (AVENP_1037): 30S ribosomal protein S10 [K02946]
* rpsK (AVENP_1350): 30S ribosomal protein S11 [K02948]
* rpsL (AVENP_2602): 30S ribosomal protein S12 [K02950]
* rpsM (AVENP_1349): 30S ribosomal protein S13 [K02952]
* rpsN (AVENP_1051): 30S ribosomal protein S14 [K02954]
* rpsO (AVENP_0516): 30S ribosomal protein S15 [K02956]
* rpsP (AVENP_2586): 30S ribosomal protein S16 [K02959]
* rpsQ (AVENP_1047): 30S ribosomal protein S17 [K02961]
* rpsR (AVENP_0378): 30S ribosomal protein S18 [K02963]
* rpsS (AVENP_1042): 30S ribosomal protein S19 [K02965]
* rpsT (AVENP_0253): 30S ribosomal protein S20 [K02968]
* rpsU (AVENP_3017): 30S ribosomal protein S21 [K02970]
* AVENP_0967: hypothetical protein [K02943]
* rplA (AVENP_2644): 50S ribosomal protein L1 [K02863]
* rplB (AVENP_1041): 50S ribosomal protein L2 [K02886]
* rplC (AVENP_1038): 50S ribosomal protein L3 [K02906]
* rplD (AVENP_1039): 50S ribosomal protein L4 [K02926]
* rplE (AVENP_1050): 50S ribosomal protein L5 [K02931]
* rplF (AVENP_1053): 50S ribosomal protein L6 [K02933]
* rplI (AVENP_1864): 50S ribosomal protein L9 [K02939]
* rplJ (AVENP_2643): 50S ribosomal protein L10 [K02864]
* rplK (AVENP_2645): 50S ribosomal protein L11 [K02867]
* rplL (AVENP_2642): 50S ribosomal protein L7/L12 [K02935]
* rplM (AVENP_0241): 50S ribosomal protein L13 [K02871]
* rplN (AVENP_1048): 50S ribosomal protein L14 [K02874]
* rplO (AVENP_1056): 50S ribosomal protein L15 [K02876]
* rplP (AVENP_1045): 50S ribosomal protein L16 [K02878]
* rplQ (AVENP_1353): 50S ribosomal protein L17 [K02879]
* rplR (AVENP_1054): 50S ribosomal protein L18 [K02881]
* rplS (AVENP_2718): 50S ribosomal protein L19 [K02884]
* rplT (AVENP_0260): 50S ribosomal protein L20 [K02887]
* rplU (AVENP_2232): 50S ribosomal protein L21 [K02888]
* rplV (AVENP_1043): 50S ribosomal protein L22 [K02890]
* rplW (AVENP_1040): 50S ribosomal protein L23 [K02892]
* rplX (AVENP_1049): 50S ribosomal protein L24 [K02895]
* rplY (AVENP_0894): 50S ribosomal protein L25 [K02897]
* rpmA (AVENP_2231): 50S ribosomal protein L27 [K02899]
* rpmB (AVENP_2441): 50S ribosomal protein L28 [K02902]
* rpmC (AVENP_1046): 50S ribosomal protein L29 [K02904]
* rpmE (AVENP_0147): 50S ribosomal protein L31 [K02909]
* rpmF (AVENP_0407): 50S ribosomal protein L32 [K02911]
* rpmG (AVENP_2649): 50S ribosomal protein L33 [K02913]
* rpmH (AVENP_2248): 50S ribosomal protein L34 [K02914]
* rpmI (AVENP_0261): 50S ribosomal protein L35 [K02916]
* rpmJ (AVENP_1348): 50S ribosomal protein L36 [K02919]
